One subsystem of EMBL GEMs Arthrobacter enclensis NIO 1008, a genome-scale metabolic model of Arthrobacter enclensis NIO 1008: 9 reactions and 14 genes.
The model file names no subsystems; reactions are grouped by the subsystem or pathway that their identifiers have in BiGG, VMH, KEGG or MetaCyc, so a group may be only a fragment of its pathway.

1. Folate reductase, EC 1.5.1.3
   NADPH + Folate -> 7,8-Dihydrofolate + NADP+  (cytosol)
   Genes: WP_058266470.1

2. Glycolaldehyde dehydrogenase, EC 1.2.1.21
   Glycolaldehyde + H2O + NAD+ -> Glycolate + 2 H+ + NADH  (cytosol)
   Genes: WP_058268033.1 or WP_058269018.1 or WP_058269788.1

3. Formyltetrahydrofolate deformylase, EC 3.5.1.10
   10-Formyltetrahydrofolate + H2O -> Formate + H+ + 5,6,7,8-Tetrahydrofolate  (cytosol)
   Genes: WP_058267943.1 or WP_058268621.1 or WP_058269588.1

4. Formate-tetrahydrofolate ligase, EC 6.3.4.3
   ATP + Formate + 5,6,7,8-Tetrahydrofolate -> 10-Formyltetrahydrofolate + ADP + Phosphate  (cytosol)
   Genes: WP_058267828.1

5. Methenyltetrahydrofolate cyclohydrolase, EC 3.5.4.9
   H2O + 5,10-Methenyltetrahydrofolate <-> 10-Formyltetrahydrofolate + H+  (cytosol)
   Genes: WP_058266561.1 or WP_058267828.1 or WP_058268623.1 or WP_082641981.1

6. Glycine Cleavage System, EC 2.1.2.10
   Glycine + NAD+ + 5,6,7,8-Tetrahydrofolate -> CO2 + 5,10-Methylenetetrahydrofolate + NADH + Ammonium  (cytosol)
   Genes: WP_058267020.1

7. Methylenetetrahydrofolate dehydrogenase (NADP), EC 1.5.1.5
   5,10-Methylenetetrahydrofolate + NADP+ <-> 5,10-Methenyltetrahydrofolate + NADPH  (cytosol)
   Genes: WP_058267828.1 or WP_058268623.1

8. Methylenetetrahydrofolate dehydrogenase  NAD, EC 1.5.1.15
   5,10-Methylenetetrahydrofolate + NAD+ -> 5,10-Methenyltetrahydrofolate + NADH  (cytosol)
   Genes: WP_058268623.1

9. 5 10 methylenetetrahydrofolatereductase  NADPH, EC 1.5.1.20
   2 H+ + 5,10-Methylenetetrahydrofolate + NADPH -> 5-Methyltetrahydrofolate + NADP+  (cytosol)
   Genes: WP_058267510.1 or WP_058269589.1

Genes: WP_058266470.1, WP_058267943.1, WP_058268621.1, WP_058269588.1, WP_058267828.1, WP_058268033.1, WP_058269018.1, WP_058269788.1, WP_058267020.1, WP_058266561.1, WP_058268623.1, WP_082641981.1, WP_058267510.1, WP_058269589.1

Subsystem: Folate Metabolism